Lipid IV(A) biosynthesis in Coptis chinensis

Class: Glycolipid biosynthesis. Proteins placed by automatic annotation (unreviewed entries).

Other members. Genes: IFM89_024009 (A0A835LN91)
